Metabolic network rhea_BURPS of Burkholderia pseudomallei (strain K96243): one group of reactions.

- hydroxymethylbilane synthase: hydroxymethylbilane + 4 NH4(+) <=> 4 porphobilinogen + H2O [generic compartment 1]. Genes: BPSL1015
- 3-phosphoshikimate 1-carboxyvinyltransferase: 3-phosphoshikimate + phosphoenolpyruvate <=> 5-O-(1-carboxyvinyl)-3-phosphoshikimate + phosphate [generic compartment 1]. Genes: BPSL0683
- 6,7-dimethyl-8-ribityllumazine synthase: 6,7-dimethyl-8-(1-D-ribityl)lumazine + H(+) + phosphate + 2 H2O <=> 5-amino-6-(D-ribitylamino)uracil + (2S)-2-hydroxy-3-oxobutyl phosphate [generic compartment 1]. Genes: BPSL2627
- tRNA dimethylallyltransferase: adenosine(37) in tRNA + dimethylallyl diphosphate <=> N(6)-dimethylallyladenosine(37) in tRNA + diphosphate [generic compartment 1]. Genes: BPSL2815
- phosphatidylglycerol--prolipoprotein diacylglyceryl transferase: L-cysteinyl-[prolipoprotein] + a 1,2-diacyl-sn-glycero-3-phospho-(1'-sn-glycerol) <=> an S-1,2-diacyl-sn-glyceryl-L-cysteinyl-[prolipoprotein] + sn-glycerol 1-phosphate [generic compartment 1]. Genes: BPSL0971
- 4-hydroxybenzoate polyprenyltransferase: diphosphate + 4-hydroxy-3-(all-trans-octaprenyl)benzoate <=> all-trans-octaprenyl diphosphate + 4-hydroxybenzoate [generic compartment 1]. Genes: BPSL2861
- quinolinate synthase: iminosuccinate + dihydroxyacetone phosphate <=> H(+) + quinolinate + phosphate + 2 H2O [generic compartment 1]. Genes: BPSL0912
- heme o synthase: diphosphate + Fe(II)-heme o <=> (2E,6E)-farnesyl diphosphate + heme b + H2O [generic compartment 1]. Genes: BPSL0462
- UDP-N-acetylglucosamine 1-carboxyvinyltransferase: UDP-N-acetyl-alpha-D-glucosamine + phosphoenolpyruvate <=> UDP-N-acetyl-3-O-(1-carboxyvinyl)-alpha-D-glucosamine + phosphate [generic compartment 1]. Genes: BPSL3141
- 3-deoxy-8-phosphooctulonate synthase: D-arabinose 5-phosphate + phosphoenolpyruvate + H2O <=> 3-deoxy-alpha-D-manno-2-octulosonate-8-phosphate + phosphate [generic compartment 1]. Genes: BPSL2271 or BPSL2772
- methionine adenosyltransferase: diphosphate + S-adenosyl-L-methionine + phosphate <=> ATP + L-methionine + H2O [generic compartment 1]. Genes: BPSL0212

Group: Transferases: transferring alkyl or aryl groups, other than methyl groups (EC 2.5)
